XMP biosynthesis via de novo pathway in Alteraurantiacibacter aquimixticola

Class: Purine metabolism. Proteins placed by automatic annotation (unreviewed entries).

Sub-pathway: XMP from IMP
Step 1 of 1: IMP dehydrogenase (EC 1.1.1.205). Genes: guaB (E5222_08050, A0A4T3EZN4)
  IMP + NAD(+) + H2O = XMP + NADH + H(+) [RHEA:11708]
